Organism: Davidia involucrata
Source: MapMan bin assignment (PLAZA 5.0)

Genes assigned to this bin (1):
- Dinv18105

MapMan bin: Cell cycle organisation > organelle division > plastid division > peptidoglycan system > UDP-N-acetylmuramic acid pentapeptide formation > enzyme MurD
Identifier: 13.6.1.8.2.2
Parent bin: Cell cycle organisation > organelle division > plastid division > peptidoglycan system > UDP-N-acetylmuramic acid pentapeptide formation
